L-tryptophan degradation via pyruvate pathway in Kluyvera genomosp. 3

Class: Amino-acid degradation. Proteins placed by automatic annotation (unreviewed entries).

Sub-pathway: indole and pyruvate from L-tryptophan
Step 1 of 1: tryptophanase (EC 4.1.99.1). Genes: tnaA (GY169_05145, A0A6G9RHE8)
  L-tryptophan + H2O = indole + pyruvate + NH4(+) [RHEA:19553]
